Peptidoglycan biosynthesis in Mangrovivirga cuniculi

Class: Cell wall biogenesis. Proteins placed by automatic annotation (unreviewed entries).

Member: D-alanine--D-alanine ligase (EC 6.3.2.4). Genes: ddl (DCC35_09405, A0A4D7JH65)
  2 D-alanine + ATP = D-alanyl-D-alanine + ADP + phosphate + H(+) [RHEA:11224]
Member: UDP-N-acetylmuramate dehydrogenase (EC 1.3.1.98). Genes: murB (DCC35_08890, A0A4D7K615)
  UDP-N-acetyl-alpha-D-muramate + NADP(+) = UDP-N-acetyl-3-O-(1-carboxyvinyl)-alpha-D-glucosamine + NADPH + H(+) [RHEA:12248]
Member: glutamate racemase (EC 5.1.1.3). Genes: murI (DCC35_17260, A0A4D7KAG3)
  L-glutamate = D-glutamate [RHEA:12813]
Member: UDP-N-acetylmuramoyl-L-alanine--D-glutamate ligase (EC 6.3.2.9). Genes: murD (DCC35_07270, A0A4D7JRT0)
  UDP-N-acetyl-alpha-D-muramoyl-L-alanine + D-glutamate + ATP = UDP-N-acetyl-alpha-D-muramoyl-L-alanyl-D-glutamate + ADP + phosphate + H(+) [RHEA:16429]
Member: UDP-N-acetylglucosamine 1-carboxyvinyltransferase (EC 2.5.1.7). Genes: murA (DCC35_16490, A0A4D7K600)
  phosphoenolpyruvate + UDP-N-acetyl-alpha-D-glucosamine = UDP-N-acetyl-3-O-(1-carboxyvinyl)-alpha-D-glucosamine + phosphate [RHEA:18681]
Member: UDP-N-acetylmuramate--L-alanine ligase (EC 6.3.2.8). Genes: murC (DCC35_07285, A0A4D7JE89)
  UDP-N-acetyl-alpha-D-muramate + L-alanine + ATP = UDP-N-acetyl-alpha-D-muramoyl-L-alanine + ADP + phosphate + H(+) [RHEA:23372]
Member: UDP-N-acetylmuramoyl-L-alanyl-D-glutamate--2,6-diaminopimelate ligase (EC 6.3.2.13). Genes: murE (DCC35_07260, A0A4D7K106)
  UDP-N-acetyl-alpha-D-muramoyl-L-alanyl-D-glutamate + meso-2,6-diaminopimelate + ATP = UDP-N-acetyl-alpha-D-muramoyl-L-alanyl-gamma-D-glutamyl-meso-2,6-diaminopimelate + ADP + phosphate + H(+) [RHEA:23676]
Member: UDP-N-acetylmuramoyl-tripeptide--D-alanyl-D-alanine ligase (EC 6.3.2.10). Genes: murF (DCC35_03175, A0A4D7JMH8)
  D-alanyl-D-alanine + UDP-N-acetyl-alpha-D-muramoyl-L-alanyl-gamma-D-glutamyl-meso-2,6-diaminopimelate + ATP = UDP-N-acetyl-alpha-D-muramoyl-L-alanyl-gamma-D-glutamyl-meso-2,6-diaminopimeloyl-D-alanyl-D-alanine + ADP + phosphate + H(+) [RHEA:28374]
Member: phospho-N-acetylmuramoyl-pentapeptide-transferase (EC 2.7.8.13). Genes: mraY (DCC35_07265, A0A4D7JUP7)
  UDP-N-acetyl-alpha-D-muramoyl-L-alanyl-gamma-D-glutamyl-meso-2,6-diaminopimeloyl-D-alanyl-D-alanine + di-trans,octa-cis-undecaprenyl phosphate = di-trans,octa-cis-undecaprenyl diphospho-N-acetyl-alpha-D-muramoyl-L-alanyl-D-glutamyl-meso-2,6-diaminopimeloyl-D-alanyl-D-alanine + UMP [RHEA:28386]
Member: undecaprenyldiphospho-muramoylpentapeptide beta-N-acetylglucosaminyltransferase (EC 2.4.1.227). Genes: murG (DCC35_07280, A0A4D7K5A7)
  di-trans,octa-cis-undecaprenyl diphospho-N-acetyl-alpha-D-muramoyl-L-alanyl-D-glutamyl-meso-2,6-diaminopimeloyl-D-alanyl-D-alanine + UDP-N-acetyl-alpha-D-glucosamine = di-trans,octa-cis-undecaprenyl diphospho-[N-acetyl-alpha-D-glucosaminyl-(1->4)]-N-acetyl-alpha-D-muramoyl-L-alanyl-D-glutamyl-meso-2,6-diaminopimeloyl-D-alanyl-D-alanine + UDP + H(+) [RHEA:31227]
